One subsystem of Chlorella Ohadii GEM (fayazsoleymani/c_ohadii_GEM), a genome-scale metabolic model of Chlorella ohadii: 3 reactions and 5 genes.
The model file names no subsystems; reactions are grouped by the subsystem or pathway that their identifiers have in BiGG, VMH, KEGG or MetaCyc, so a group may be only a fragment of its pathway.

1. dihydrofolate reductase, EC 1.5.1.3
   DIHYDROFOLATE-GLU-N + NADPH + H+ -> NADP+ + THF-GLU-N  (cytoplasm)
   Genes: KAI7835631.1 or KAI7835628.1

2. dihydropteroate synthase;(2-amino-4-hydroxy-7,8-dihydropteridin-6-yl)methyl-diphosphate:4-aminobenzoate 2-amino-4-hydroxydihydropteridine-6-methenyltransferase, EC 2.5.1.15
   (7,8-dihydropterin-6-yl)methyl diphosphate [mitochondrion] + 4-aminobenzoate [mitochondrion] + 3.49073e-05 prot_KAI7844650.1 [0] -> 7,8-dihydropteroate [mitochondrion] + diphosphate [mitochondrion]
   Genes: KAI7839512.1

3. dihydrofolate synthetase;folylpolyglutamate synthase_mitochondrion, EC 6.3.2.12
   7,8-dihydropteroate [mitochondrion] + ATP [mitochondrion] + L-glutamate [mitochondrion] -> pmet_DIHYDROFOLATESYNTH-RXN [0]
   Genes: KAI7836146.1 and KAI7844583.1

Subsystem: tetrahydrofolate biosynthesis